Pyridoxal 5'-phosphate biosynthesis in Virgibacillus profundi

Class: Cofactor biosynthesis. Proteins placed by automatic annotation (unreviewed entries).

Member: pyridoxal 5'-phosphate synthase (glutamine hydrolyzing) (EC 4.3.3.6). Genes: pdxS (CIL05_03910, A0A2A2IIT8)
  aldehydo-D-ribose 5-phosphate + D-glyceraldehyde 3-phosphate + L-glutamine = pyridoxal 5'-phosphate + L-glutamate + phosphate + 3 H2O + H(+) [RHEA:31507]
